Thiamine metabolism - Rhinolophus ferrumequinum (greater horseshoe bat)
KEGG pathway rfq00730
Organism: Rhinolophus ferrumequinum (greater horseshoe bat) (Eukaryotes > Animals > Mammals > Chiroptera)
Derived from the reference map by orthology, which does not show that the pathway is active here.
Class: Metabolism > Metabolism of cofactors and vitamins

[Reactions]
  Thiamin monophosphate => Thiamine. Thiamin monophosphate + H2O <=> Thiamine + Orthophosphate (R02135, EC 3.1.3.1, 3.1.3.2). Catalysed by alkaline phosphatase: ALPI (117025527), 117025529, ALPL (117027550); low molecular weight phosphotyrosine protein phosphatase: ACP1 (117032999), 117036748.
  Thiamine => Thiamin diphosphate. ATP + Thiamine <=> AMP + Thiamin diphosphate (R00619, EC 2.7.6.2). Catalysed by thiamine pyrophosphokinase: TPK1 (117018262), 117032160.
  Thiamin diphosphate => Thiamin monophosphate. Thiamin diphosphate + H2O <=> Thiamin monophosphate + Orthophosphate (R00615, EC 3.6.1.15). Catalysed by nucleoside-triphosphatase: NTPCR (117018633).
  Thiamin triphosphate => Thiamin diphosphate. Thiamin triphosphate + H2O <=> Thiamin diphosphate + Orthophosphate (R00618, EC 3.6.1.28). Catalysed by thiamine-triphosphatase: THTPA (117023252).
  Thiamin diphosphate => Thiamin triphosphate. Thiamin diphosphate + ADP <=> Thiamin triphosphate + AMP (R11319, EC 2.7.4.3). Catalysed by adenylate kinase: AK7 (117024239), AK2 (117026918), AK4 (117027180), AK5 (117027632), AK8 (117032121), AK1 (117032354), 117037622.
  [Enzyme]-cysteine + L-Cysteine => [Enzyme]-S-sulfanylcysteine. [Enzyme]-cysteine + L-Cysteine <=> [Enzyme]-S-sulfanylcysteine + L-Alanine (R07460, EC 2.8.1.7). Catalysed by cysteine desulfurase: NFS1 (117015889).
